Organism: Sorghum bicolor

Inferred computationally, by protein orthology, from the curated rice pathway; names of forms and residue numbers follow that pathway's proteins.

Steps:

Reaction 1: glutamate synthesis (NADH dependent) plastidic
Equation: NADH + H+ + L-Gln + 2OG -> NAD+ + 2 L-Glu
Compartment: plastid stroma
Catalysed by: glutamate synthase (NADH), glutamate synthase (NADH) activity (EC 1.4.1.14)
Where:
  L-Gln = L-glutamine zwitterion
  2OG = 2-oxoglutarate(2-)
  L-Glu = L-glutamate(1-)
  glutamate synthase (NADH) = any of LOC8068026, LOC8074568
Follows, from another pathway: Formation of L-Gln from L-Glu in cytosol

Members (2): LOC8068026, LOC8074568

Name of the pathway: Glutamate biosynthesis IV
Plant Reactome R-SBI-1119535; GO: L-glutamate biosynthetic process (GO:0097054)

Part of: Amino acid biosynthesis